Organism: Fodinibius halophilus. Proteins placed by automatic annotation (unreviewed entries).

Member: N-acetylmuramic acid 6-phosphate etherase (EC 4.2.1.126). Genes: murQ (G3569_11065, A0A6M1SYB5)
  N-acetyl-D-muramate 6-phosphate + H2O = N-acetyl-D-glucosamine 6-phosphate + (R)-lactate [RHEA:26410]

Pathway: N-acetylmuramate degradation (amino-sugar metabolism) in Fodinibius halophilus.
